2-oxoisovalerate decarboxylation to isobutanoyl-CoA

Organism: Malus domestica
Source: MdomesticaCyc enzyme list, placed on PMN pathways by enzyme name (computationally predicted pathway/genome database)

Reaction steps:
1. 3-methyl-2-oxobutanoate + a [BCAA dehydrogenase E2 protein] N6-lipoyl-L-lysine + H+ => an [apo BCAA dehydrogenase E2 protein] N6-S-[2-methylpropanoyl]dihydrolipoyl-L-lysine + CO2 (EC 1.2.4.4; 1.2.4.4-RXN)
   enzyme: 3-methyl-2-oxobutanoate dehydrogenase, encoded by MD03G1002200, MD09G1015900, MD11G1002200, MD15G1133900, MD17G1016300, MD01G1005600
   follows step 3
2. an [apo BCAA dehydrogenase E2 protein] N6-S-[2-methylpropanoyl]dihydrolipoyl-L-lysine + coenzyme A => isobutanoyl-CoA + an [apo BCAA dehydrogenase E2 protein] N6-dihydrolipoyl-L-lysine (EC 2.3.1.168; 2.3.1.168-RXN)
   enzyme: dihydrolipoyllysine-residue (2-methylpropanoyl)transferase, encoded by MD13G1165700
3. an [apo BCAA dehydrogenase E2 protein] N6-dihydrolipoyl-L-lysine + NAD+ <=> a [BCAA dehydrogenase E2 protein] N6-lipoyl-L-lysine + NADH + H+ (EC 1.8.1.4; RXN-7719)
   enzyme: dihydrolipoamide dehydrogenase, encoded by MD13G1147400, MD16G1145800, MD16G1157500

Genes (10): MD03G1002200, MD09G1015900, MD11G1002200, MD15G1133900, MD17G1016300, MD01G1005600, MD13G1165700, MD13G1147400, MD16G1145800, MD16G1157500

Identifier: PWY-5046
Synonyms: branched-chain α-keto acid dehydrogenase system; branched-chain α-keto acid dehydrogenase complex; branched-chain 2-oxo acid dehydrogenase complex; branched-chain 2-oxo acid dehydrogenase system
Pathway class: Respiration
Evidence in the reference record: computational

Summary (from the reference record of this pathway):
General information: Branched-chain α-keto acid dehydrogenase, also known as BCKDH, is a mitochondrial multienzyme complex that catalyzes the oxidative decarboxylation of branched-chain α-keto acids, which are the result of the deamination of branched-chain amino acids, such as L-leucine, L-isoleucine and L-valine (see superpathway of leucine, valine, and isoleucine biosynthesis). BCKDH is composed of three catalytic units: (i) a branched-chain α-keto acid decarboxylase, also refered to as E1 subunit (EC 1.2.4.4). This subunit is itself composed of two types of subunits: E1α and E1β; (ii) a dihydrolipoyl transacylase, E2 (EC 2.3.1.168), which was shown to form a 24-mer core with octagonal symmetry [PMID 10933498]; and (iii) a dihydrolipoyl dehydrogenase E3 (EC 1.8.1.4).
